Pathway: Parkinson disease - Artibeus jamaicensis (Jamaican fruit-eating bat)
KEGG pathway ajm05012
Organism: Artibeus jamaicensis (Jamaican fruit-eating bat) (Eukaryotes > Animals > Mammals > Chiroptera)
The steps and any description are KEGG's general ones. This genome's genes are matched to them by orthology.
Class: Human Diseases > Neurodegenerative disease

[Interactions and regulation (reference wiring, genes placed by orthology)]
* UBA1/UBA7 binds UBA52 group (UBA52, RPS27A, UBB, UBC, 119039029 [RP-L40e], 119041113 [RP-L40e], 119056965 [RP-L40e], 119056912 [RP-S27Ae], 119058474 [RP-S27Ae], 119049493 [UBB_C], 119049494 [UBB_C], 119055128 [UBB_C]).
* PRKN has lost its interaction with UBE2L3 group (UBE2L3, UBE2L6, 119055240 [UBE2L3], 128627318 [UBE2L3]), the complex of PSMA6 group (PSMA6, PSMA2, PSMA4, PSMA8, PSMA7, PSMA5, PSMA1, PSMA3, PSMB6, PSMB7, PSMB3, PSMB2, PSMB5, PSMB1, PSMB4, 119056326 [PSMB6]) + PSMC2 group (PSMC2, PSMC1, PSMC4, PSMC6, PSMC3, PSMC5, PSMD2, PSMD1, PSMD3, PSMD9, PSMD12, PSMD11, PSMD6, PSMD7, PSMD13, PSMD4, PSMD14, PSMD8, ADRM1, SEM1, 119053912 [PSMC1], 119042328 [PSMC4], 119057991 [PSMD7], 119057823 [PSMD14], 119062394 [SHFM1]), SNCA, GPR37, SEPTIN5 and SNCAIP.
* UBE2L3 group binds UBA52 group.
* UBA52 group binds UBA52 group.
* SNCA inhibits the complex of PSMA6 group + PSMC2 group.
* SNCA inhibits HSPA5.
* HSPA5 inhibits ATF6, ERN1 and EIF2AK3.
* ATF6 induces expression of DDIT3.
* EIF2AK3 activates EIF2S1/119040976 [EIF2S1].
* EIF2S1/119040976 [EIF2S1] activates ATF4/119045974 [ATF4].
* ATF4/119045974 [ATF4] induces expression of DDIT3.
* ERN1 activates XBP1.
* Adenosine activates ADORA2A.
* ADORA2A activates GNAL/GNAS/119055349 [GNAS].
* GNAL/GNAS/119055349 [GNAS] activates ADCY5.
* ADCY5 activates 3',5'-Cyclic AMP.
* 3',5'-Cyclic AMP activates PRKACA/PRKACB.
* Calcium cation activates CALM1 group (CALM1, CALML6, CALM3, CALML4, CALML3, CALM2, 119035940 [CALM], 119053333 [CALM], 119056493 [CALM], 119057312 [CALM]).
* CALM1 group activates CAMK2D group (CAMK2D, CAMK2G, CAMK2B, CAMK2A).
* CAMK2D group activates MAPT by phosphorylation.
* PRKN activates PLCG1.
* PLCG1 activates D-myo-Inositol 1,4,5-trisphosphate and Diacylglycerol.
* D-myo-Inositol 1,4,5-trisphosphate activates ITPR1/ITPR2/ITPR3.
* ITPR1/ITPR2/ITPR3 activates Calcium cation.
* PRKN has lost its interaction with MAOB/MAOA.
* SNCA has lost its interaction with TH.
* Dopamine has lost its interaction with DRD2 and DRD1/119046202 [DRD1]/119065577 [DRD1].
* DRD2 has lost its interaction with GNAI2/GNAI1/GNAI3.
* GNAI2/GNAI1/GNAI3 has lost its interaction with ADCY5.
* DRD1/119046202 [DRD1]/119065577 [DRD1] has lost its interaction with GNAL/GNAS/119055349 [GNAS].
* GNAL/GNAS/119055349 [GNAS] has lost its interaction with ADCY5.
* ADCY5 has lost its interaction with 3',5'-Cyclic AMP.
* 3',5'-Cyclic AMP has lost its interaction with PRKACA/PRKACB.
* SNCA inhibits SLC18A2/SLC18A1.
* Rotenone inhibits ND1 group (ND1, ND2, ND3, ND4, ND4L, ND5, ND6, NDUFV1, NDUFV2, NDUFV3, NDUFA1, NDUFA2, NDUFA3, COXFA4L2, COXFA4, NDUFA5, NDUFA6, NDUFA7, NDUFA8, NDUFA9, NDUFA10, NDUFAB1, NDUFA11, NDUFA12, NDUFA13, NDUFB1, NDUFB2, NDUFB3, NDUFB4, NDUFB5, NDUFB6, NDUFB7, NDUFB8, NDUFB9, NDUFB10, NDUFB11, NDUFS1, NDUFS2, NDUFS3, NDUFS4, NDUFS5, NDUFS6, NDUFS7, NDUFS8, NDUFC1, NDUFC2, 119047858 [NDUFV1], 119062765 [NDUFV1], 119058578 [NDUFA3], 119047844 [NDUFA5], 119058701 [NDUFA7], 119046884 [NDUFA9], 119062380 [NDUFAB1], 119054436 [NDUFB4], 119057225 [NDUFB10], 119049214 [NDUFS1], 119038933 [NDUFS2], 119043734 [NDUFS7]).
* Manganese inhibits SDHA group (SDHA, SDHB, SDHC, SDHD, 119040544 [SDHB]).
* 1-Methyl-4-phenylpyridinium inhibits ND1 group.
* PINK1 inhibits ND1 group.
* SNCA inhibits ND1 group.
* Calcium cation activates VDAC1 group (VDAC1, SLC25A4, SLC25A31, SLC25A6, SLC25A5, PPIF, VDAC2, VDAC3, 119035353 [SLC25A4S], 119046880 [SLC25A4S], 119050103 [SLC25A4S], 119053810 [VDAC2]).
* VDAC1 group activates 119035254 [CYC]/119035643 [CYC]/119045636 [CYC].
* 119035254 [CYC]/119035643 [CYC]/119045636 [CYC] activates CASP9.
* CASP9 activates CASP3.
* TRAP1 inhibits 119035254 [CYC]/119035643 [CYC]/119045636 [CYC].
* PINK1 has lost its interaction with HTRA2.
* HTRA2 inhibits 119035254 [CYC]/119035643 [CYC]/119045636 [CYC].
* APAF1 activates CASP9.
* Maneb inhibits CYTB group (CYTB, 119049098 [UQCRFS1], 119049737 [UQCRFS1], 119054812 [CYC1], 119064722 [CYC1], 119036682 [QCR1], 119056044 [QCR2], 119057504 [QCR2], 119052413 [QCR6], 119037581 [QCR7], 119038585 [QCR7], 119037668 [QCR8], 119038072 [QCR8], 119055148 [QCR9], 119043944 [QCR10]).
* PINK1 has lost its interaction with PRKN.
* PRKN has lost its interaction with MFN1/MFN2.
* PARK7 has lost its interaction with BCL2L1.
* BCL2L1 has lost its interaction with BAX.
* BAX activates 119035254 [CYC]/119035643 [CYC]/119045636 [CYC].
* PRKN has lost its interaction with BAX.
* SNCA inhibits KIF5A group (KIF5A, KIF5B, KIF5C, KLC2, KLC3, KLC4, KLC1).
* TUBA1B group (TUBA1B, TUBA1A, TUBA8, TUBAL3, 119038898 [TUBA], 119038913 [TUBA], 119042392 [TUBA], 119056884 [TUBA], 119056902 [TUBA], 119057933 [TUBA], 119063035 [TUBA], 128627378 [TUBA]) binds TUBB4B group (TUBB4B, TUBB6, TUBB, TUBB3, TUBB2A, TUBB1, TUBB4A, 119035893 [TUBB], 119043932 [TUBB], 119050603 [TUBB], 119051789 [TUBB]).
* Reactive oxygen species inhibits KEAP1 and TXN group (TXN, TXN2, 119045416 [TXN], 119045417 [TXN], 119062361 [TXN]).
* TXN group inhibits the complex of DAXX + MAP3K5.
* The complex of DAXX + MAP3K5 activates MAPK9/MAPK8/MAPK10.
* KEAP1 inhibits NFE2L2.
* NFE2L2 induces expression of TXN group.
* DAXX has lost its interaction with PARK7 and TP53/119059042 [TP53].
* PARK7 has lost its interaction with the complex of DAXX + MAP3K5, NFE2L2 and TP53/119059042 [TP53].
* TP53/119059042 [TP53] induces expression of DUSP1.

[Genes]
* SDHA (119043356): succinate dehydrogenase [ubiquinone] flavoprotein subunit, mitochondrial isoform X1 [K00234; EC 1.3.5.1]
* 119040544: succinate dehydrogenase [ubiquinone] iron-sulfur subunit, mitochondrial-like [K00235; EC 1.3.5.1]
* SDHB (119049945): succinate dehydrogenase [ubiquinone] iron-sulfur subunit, mitochondrial isoform X1 [K00235; EC 1.3.5.1]
* SDHC (119052482): succinate dehydrogenase cytochrome b560 subunit, mitochondrial [K00236]
* SDHD (119056525): succinate dehydrogenase [ubiquinone] cytochrome b small subunit, mitochondrial [K00237]
* MAOB (119042157): amine oxidase [flavin-containing] B isoform X4 [K00274; EC 1.4.3.4]
* MAOA (119042158): amine oxidase [flavin-containing] A [K00274; EC 1.4.3.4]
* 119049098: cytochrome b-c1 complex subunit Rieske, mitochondrial [K00411; EC 7.1.1.8]
* 119049737: cytochrome b-c1 complex subunit Rieske, mitochondrial [K00411; EC 7.1.1.8]
* CYTB (808339): cytochrome b [K00412]
* 119054812: cytochrome c1-2, heme protein, mitochondrial [K00413]
* 119064722: cytochrome c1, heme protein, mitochondrial isoform X1 [K00413]
* 119036682: cytochrome b-c1 complex subunit 1, mitochondrial isoform X1 [K00414]
* 119056044: cytochrome b-c1 complex subunit 2, mitochondrial-like [K00415]
* 119057504: cytochrome b-c1 complex subunit 2, mitochondrial [K00415]
* 119052413: cytochrome b-c1 complex subunit 6, mitochondrial [K00416]
* 119037581: cytochrome b-c1 complex subunit 7 [K00417]
* 119038585: cytochrome b-c1 complex subunit 7 [K00417]
* 119037668: cytochrome b-c1 complex subunit 8 [K00418]
* 119038072: cytochrome b-c1 complex subunit 8-like [K00418]
* 119055148: cytochrome b-c1 complex subunit 9 [K00419]
* 119043944: cytochrome b-c1 complex subunit 10 [K00420]
* TH (119057534): tyrosine 3-monooxygenase isoform X1 [K00501; EC 1.14.16.2]
* PLCG1 (119063199): 1-phosphatidylinositol 4,5-bisphosphate phosphodiesterase gamma-1 isoform X3 [K01116; EC 3.1.4.11]
* APAF1 (119060513): apoptotic protease-activating factor 1 isoform X1 [K02084]
* ATP8 (808344): ATP synthase F0 subunit 8 [K02125]
* ATP6 (808334): ATP synthase F0 subunit 6 [K02126]
* ATP5PB (119054530): ATP synthase F(0) complex subunit B1, mitochondrial [K02127]
* ATP5MC2 (119043527): ATP synthase F(0) complex subunit C2, mitochondrial [K02128]
* 119050909: LOW QUALITY PROTEIN: ATP synthase F(0) complex subunit C2, mitochondrial-like [K02128]
* ATP5MC1 (119052667): ATP synthase F(0) complex subunit C1, mitochondrial isoform X1 [K02128]
* ATP5MC3 (119057209): ATP synthase F(0) complex subunit C3, mitochondrial [K02128]
* ATP5PF (119056730): ATP synthase-coupling factor 6, mitochondrial [K02131]
* ATP5F1A (119063661): ATP synthase subunit alpha, mitochondrial [K02132]
* 119038717: ATP synthase subunit beta, mitochondrial [K02133; EC 7.1.2.2]
* ATP5F1B (119040325): ATP synthase subunit beta, mitochondrial [K02133; EC 7.1.2.2]
* 119042966: ATP synthase subunit beta, mitochondrial [K02133; EC 7.1.2.2]
* ATP5F1D (119044111): ATP synthase subunit delta, mitochondrial [K02134]
* 119061345: ATP synthase subunit delta, mitochondrial-like [K02134]
* ATP5F1E (119055371): ATP synthase subunit epsilon, mitochondrial [K02135]
* ATP5F1C (119052971): ATP synthase subunit gamma, mitochondrial isoform X1 [K02136]
* 119056972: ATP synthase subunit gamma, mitochondrial-like [K02136]
* ATP5PO (119035752): ATP synthase subunit O, mitochondrial [K02137]
* ATP5PD (119065275): ATP synthase subunit d, mitochondrial [K02138]
* BAX (119037607): apoptosis regulator BAX isoform X1 [K02159]
* 119035940: calmodulin-2/4 [K02183]
* CALM1 (119037894): calmodulin-1 [K02183]
* CALML6 (119050509): calmodulin-like protein 6 [K02183]
* 119053333: calmodulin-2/4 [K02183]
* 119056493: calmodulin-A-like [K02183]
* CALM3 (119056633): calmodulin-3 [K02183]
* CALML4 (119057111): calmodulin-like protein 4 isoform X4 [K02183]
* 119057312: calmodulin-alpha-like [K02183]
* CALML3 (119057735): calmodulin-like protein 3 [K02183]
* CALM2 (119060885): calmodulin-2 [K02183]
* CASP3 (119036917): caspase-3 [K02187; EC 3.4.22.56]
* COX1 (808340): cytochrome c oxidase subunit I [K02256; EC 7.1.1.9]
* COX2 (808333): cytochrome c oxidase subunit II [K02261]
* COX3 (808342): cytochrome c oxidase subunit III [K02262]
* 119047065: cytochrome c oxidase subunit 4 isoform 1, mitochondrial [K02263]
* 119047719: cytochrome c oxidase subunit 4 isoform 2, mitochondrial [K02263]
* 119046558: cytochrome c oxidase subunit 5A, mitochondrial [K02264]
* 119053181: cytochrome c oxidase subunit 5B, mitochondrial-like [K02265]
* 119055996: cytochrome c oxidase subunit 5B, mitochondrial [K02265]
* 119038030: cytochrome c oxidase subunit 6A2, mitochondrial [K02266]
* 119057477: cytochrome c oxidase subunit 6A1, mitochondrial [K02266]
* 119044212: cytochrome c oxidase subunit 6B1 [K02267]
* 119047669: cytochrome c oxidase subunit 6B1-like [K02267]
* 119050774: cytochrome c oxidase subunit 6B1-like [K02267]
* 119051314: LOW QUALITY PROTEIN: cytochrome c oxidase subunit 6B1-like [K02267]
* 119054176: cytochrome c oxidase subunit 6B2-like [K02267]
* 119059934: cytochrome c oxidase subunit 6B2 [K02267]
* 119065432: cytochrome c oxidase subunit 6B1-like [K02267]
* 128627592: cytochrome c oxidase subunit 6B1-like [K02267]
* 119038600: cytochrome c oxidase subunit 6C [K02268]
* 119049825: cytochrome c oxidase subunit 7A1, mitochondrial isoform X1 [K02270]
* 119050898: cytochrome c oxidase subunit 7A2, mitochondrial [K02270]
* COX7A2L (119061534): cytochrome c oxidase subunit 7A-related protein, mitochondrial [K02270]
* 119039407: cytochrome c oxidase subunit 7B, mitochondrial-like [K02271]
* 119039459: cytochrome c oxidase subunit 7B, mitochondrial [K02271]
* 119046078: cytochrome c oxidase subunit 7B2, mitochondrial-like [K02271]
* 119052752: cytochrome c oxidase subunit 7C, mitochondrial [K02272]
* 119065249: cytochrome c oxidase subunit 7C, mitochondrial-like [K02272]
* 119045463: cytochrome c oxidase subunit 8A, mitochondrial [K02273]
* DAXX (119041193): death domain-associated protein 6 [K02308]
* PSMA1 (119053088): proteasome subunit alpha type-1 [K02725; EC 3.4.25.1]
* PSMA2 (119034617): proteasome subunit alpha type-2 [K02726; EC 3.4.25.1]
* PSMA3 (119045120): proteasome subunit alpha type-3 [K02727; EC 3.4.25.1]
* PSMA4 (119057256): proteasome subunit alpha type-4 [K02728; EC 3.4.25.1]
* PSMA5 (119054563): proteasome subunit alpha type-5 [K02729; EC 3.4.25.1]
* PSMA6 (119042355): proteasome subunit alpha type-6 isoform X1 [K02730; EC 3.4.25.1]
* PSMA8 (119036180): proteasome subunit alpha-type 8 [K02731; EC 3.4.25.1]
* PSMA7 (119055344): proteasome subunit alpha type-7 [K02731; EC 3.4.25.1]
* PSMB1 (119034917): proteasome subunit beta type-1 [K02732; EC 3.4.25.1]
* PSMB2 (119052383): proteasome subunit beta type-2 [K02734; EC 3.4.25.1]
* PSMB3 (119045787): proteasome subunit beta type-3 [K02735; EC 3.4.25.1]
* PSMB4 (119048111): proteasome subunit beta type-4 [K02736; EC 3.4.25.1]
* PSMB5 (119037312): proteasome subunit beta type-5 [K02737; EC 3.4.25.1]
* PSMB6 (119043212): proteasome subunit beta type-6 [K02738; EC 3.4.25.1]
* 119056326: 20S proteasome subunit beta 1 [K02738; EC 3.4.25.1]
* PSMB7 (119062599): proteasome subunit beta type-7 [K02739; EC 3.4.25.1]
* 119039029: ubiquitin-large subunit ribosomal protein L40e [K02927]
* 119041113: LOW QUALITY PROTEIN: ubiquitin-60S ribosomal protein L40-like [K02927]
* UBA52 (119046848): ubiquitin-60S ribosomal protein L40 [K02927]
* 119056965: ubiquitin-like [K02927]
* RPS27A (119034676): ubiquitin-40S ribosomal protein S27a [K02977]
* 119056912: ubiquitin-small subunit ribosomal protein S27Ae [K02977]
* 119058474: ubiquitin-like [K02977]
* PSMD2 (119056444): 26S proteasome non-ATPase regulatory subunit 2 [K03028]
* PSMD4 (119035018): 26S proteasome non-ATPase regulatory subunit 4 isoform X3 [K03029]
* PSMD14 (119045645): 26S proteasome non-ATPase regulatory subunit 14 [K03030]
* 119057823: 26S proteasome non-ATPase regulatory subunit 14 homolog [K03030]
* PSMD8 (119046729): 26S proteasome non-ATPase regulatory subunit 8 [K03031]
* PSMD1 (119054299): 26S proteasome non-ATPase regulatory subunit 1 [K03032]
* PSMD3 (119045752): 26S proteasome non-ATPase regulatory subunit 3 [K03033]
* PSMD12 (119036277): 26S proteasome non-ATPase regulatory subunit 12 [K03035]
* PSMD11 (119047838): 26S proteasome non-ATPase regulatory subunit 11 [K03036]
* PSMD6 (119042405): 26S proteasome non-ATPase regulatory subunit 6 [K03037]
* 119057991: 26S proteasome non-ATPase regulatory subunit 7 homolog A [K03038]
* PSMD7 (119061931): 26S proteasome non-ATPase regulatory subunit 7 [K03038]
* PSMD13 (119060970): 26S proteasome non-ATPase regulatory subunit 13 [K03039]
* PSMC2 (119065618): 26S proteasome regulatory subunit 7 [K03061]
* PSMC1 (119037883): 26S proteasome regulatory subunit 4 [K03062]
* 119053912: 26S proteasome regulatory subunit 4 homolog A [K03062]
* PSMC4 (119040442): 26S proteasome regulatory subunit 6B [K03063]
* 119042328: 26S proteasome regulatory subunit 6B homolog [K03063]
* PSMC6 (119056989): 26S proteasome regulatory subunit 10B [K03064]
* PSMC3 (119064475): 26S proteasome regulatory subunit 6A [K03065]
* PSMC5 (119036290): 26S proteasome regulatory subunit 8 [K03066]
* UBA1 (119060235): ubiquitin-like modifier-activating enzyme 1 [K03178; EC 6.2.1.45]
* EIF2S1 (119034800): eukaryotic translation initiation factor 2 subunit 1 [K03237]
* 119040976: eukaryotic translation initiation factor 2 subunit alpha [K03237]
* 119045416: thioredoxin H2-like [K03671]
* 119045417: thioredoxin H2-like [K03671]
* TXN (119054719): thioredoxin [K03671]
* TXN2 (119060402): thioredoxin, mitochondrial isoform X1 [K03671]
* 119062361: thioredoxin-3, mitochondrial-like [K03671]
* ND1 (808336): NADH dehydrogenase subunit 1 [K03878; EC 7.1.1.2]
* ND2 (808337): NADH dehydrogenase subunit 2 [K03879; EC 7.1.1.2]
* ND3 (808335): NADH dehydrogenase subunit 3 [K03880; EC 7.1.1.2]
* ND4 (808341): NADH dehydrogenase subunit 4 [K03881; EC 7.1.1.2]
* ND4L (808338): NADH dehydrogenase subunit 4L [K03882; EC 7.1.1.2]
* ND5 (808343): NADH dehydrogenase subunit 5 [K03883; EC 7.1.1.2]
* ND6 (808345): NADH dehydrogenase subunit 6 [K03884; EC 7.1.1.2]
* 119049214: NADH-ubiquinone oxidoreductase 75 kDa subunit, mitochondrial-like [K03934; EC 7.1.1.2]
* NDUFS1 (119064342): NADH-ubiquinone oxidoreductase 75 kDa subunit, mitochondrial [K03934; EC 7.1.1.2]
* 119038933: NADH-ubiquinone oxidoreductase 49 kDa subunit-like [K03935; EC 7.1.1.2]
* NDUFS2 (119052562): NADH dehydrogenase [ubiquinone] iron-sulfur protein 2, mitochondrial [K03935; EC 7.1.1.2]
* NDUFS3 (119064429): NADH dehydrogenase [ubiquinone] iron-sulfur protein 3, mitochondrial [K03936; EC 7.1.1.2]
* NDUFS4 (119049168): NADH dehydrogenase [ubiquinone] iron-sulfur protein 4, mitochondrial [K03937]
* NDUFS5 (119052496): NADH dehydrogenase [ubiquinone] iron-sulfur protein 5 [K03938]
* NDUFS6 (119043399): NADH dehydrogenase [ubiquinone] iron-sulfur protein 6, mitochondrial [K03939]
* 119043734: probable NADH dehydrogenase [ubiquinone] iron-sulfur protein 7, mitochondrial [K03940; EC 7.1.1.2]
* NDUFS7 (119044196): NADH dehydrogenase [ubiquinone] iron-sulfur protein 7, mitochondrial isoform X1 [K03940; EC 7.1.1.2]
* NDUFS8 (119041917): NADH dehydrogenase [ubiquinone] iron-sulfur protein 8, mitochondrial [K03941; EC 7.1.1.2]
* NDUFV1 (119041886): NADH dehydrogenase [ubiquinone] flavoprotein 1, mitochondrial [K03942; EC 7.1.1.2]
* 119047858: NADH dehydrogenase [ubiquinone] flavoprotein 1, mitochondrial-like [K03942; EC 7.1.1.2]
* 119062765: NADH dehydrogenase [ubiquinone] flavoprotein 1, mitochondrial [K03942; EC 7.1.1.2]
* NDUFV2 (119047547): NADH dehydrogenase [ubiquinone] flavoprotein 2, mitochondrial [K03943; EC 7.1.1.2]
* NDUFV3 (119048802): NADH dehydrogenase [ubiquinone] flavoprotein 3, mitochondrial isoform X1 [K03944]
* NDUFA1 (119060097): NADH dehydrogenase [ubiquinone] 1 alpha subcomplex subunit 1 [K03945]
* NDUFA2 (119051031): NADH dehydrogenase [ubiquinone] 1 alpha subcomplex subunit 2 [K03946]
* NDUFA3 (119035990): NADH dehydrogenase [ubiquinone] 1 alpha subcomplex subunit 3 [K03947]
* 119058578: NADH dehydrogenase [ubiquinone] 1 alpha subcomplex subunit 3-like [K03947]
* COXFA4L2 (119035650): NADH dehydrogenase [ubiquinone] 1 alpha subcomplex subunit 4-like 2 [K03948]
* COXFA4 (119065356): cytochrome c oxidase subunit NDUFA4 [K03948]
* 119047844: NADH dehydrogenase [ubiquinone] 1 alpha subcomplex subunit 5-like [K03949]
* NDUFA5 (119052577): NADH dehydrogenase [ubiquinone] 1 alpha subcomplex subunit 5 [K03949]
* NDUFA6 (119060175): LOW QUALITY PROTEIN: NADH dehydrogenase [ubiquinone] 1 alpha subcomplex subunit 6 [K03950]
* 119058701: LOW QUALITY PROTEIN: NADH dehydrogenase [ubiquinone] 1 alpha subcomplex subunit 7-like [K03951]
* NDUFA7 (119059324): NADH dehydrogenase [ubiquinone] 1 alpha subcomplex subunit 7 [K03951]
* NDUFA8 (119046902): NADH dehydrogenase [ubiquinone] 1 alpha subcomplex subunit 8 [K03952]
* 119046884: NADH dehydrogenase [ubiquinone] 1 alpha subcomplex subunit 9, mitochondrial-like [K03953]
* NDUFA9 (119054863): NADH dehydrogenase [ubiquinone] 1 alpha subcomplex subunit 9, mitochondrial [K03953]
* NDUFA10 (119061047): NADH dehydrogenase [ubiquinone] 1 alpha subcomplex subunit 10, mitochondrial isoform X1 [K03954]
* NDUFAB1 (119059248): acyl carrier protein, mitochondrial [K03955]
* 119062380: acyl carrier protein, mitochondrial-like [K03955]
* NDUFA11 (119063810): NADH dehydrogenase [ubiquinone] 1 alpha subcomplex subunit 11 [K03956]
* NDUFB1 (119037973): NADH dehydrogenase [ubiquinone] 1 beta subcomplex subunit 1 isoform X1 [K03957]
* NDUFB2 (119044477): NADH dehydrogenase [ubiquinone] 1 beta subcomplex subunit 2, mitochondrial isoform X1 [K03958]
* NDUFB3 (119065520): NADH dehydrogenase [ubiquinone] 1 beta subcomplex subunit 3 [K03959]
* NDUFB4 (119045182): NADH dehydrogenase [ubiquinone] 1 beta subcomplex subunit 4 [K03960]
* 119054436: NADH dehydrogenase [ubiquinone] 1 beta subcomplex subunit 4-like [K03960]
* NDUFB5 (119043023): NADH dehydrogenase [ubiquinone] 1 beta subcomplex subunit 5, mitochondrial isoform X1 [K03961]
* NDUFB6 (119060007): NADH dehydrogenase [ubiquinone] 1 beta subcomplex subunit 6 isoform X1 [K03962]
* NDUFB7 (119049700): NADH dehydrogenase [ubiquinone] 1 beta subcomplex subunit 7 [K03963]
* NDUFB8 (119059659): NADH dehydrogenase [ubiquinone] 1 beta subcomplex subunit 8, mitochondrial [K03964]
* NDUFB9 (119064637): NADH dehydrogenase [ubiquinone] 1 beta subcomplex subunit 9 [K03965]
* 119057225: NADH dehydrogenase [ubiquinone] 1 beta subcomplex subunit 10-B-like [K03966]
* NDUFB10 (119058250): NADH dehydrogenase [ubiquinone] 1 beta subcomplex subunit 10 [K03966]
* NDUFC1 (119034973): NADH dehydrogenase [ubiquinone] 1 subunit C1, mitochondrial [K03967]
* NDUFC2 (119044291): NADH dehydrogenase [ubiquinone] 1 subunit C2 [K03968]
* DRD1 (119036243): D(1A) dopamine receptor [K04144]
* 119046202: D(1A) dopamine receptor-like [K04144]
* 119065577: D(1A) dopamine receptor [K04144]
* DRD2 (119062203): D(2) dopamine receptor [K04145]
* GPR37 (119046698): prosaposin receptor GPR37 [K04243]
* ADORA2A (119059203): LOW QUALITY PROTEIN: adenosine receptor A2a [K04266]
* PRKACA (119049690): cAMP-dependent protein kinase catalytic subunit alpha [K04345; EC 2.7.11.11]
* PRKACB (119062886): cAMP-dependent protein kinase catalytic subunit beta isoform X1 [K04345; EC 2.7.11.11]
* 119045974: activating transcription factor of chaperone-like [K04374]
* ATF4 (119060217): cyclic AMP-dependent transcription factor ATF-4 [K04374]
* MAPT (119062588): microtubule-associated protein tau [K04380]
* CASP9 (119049966): caspase-9 [K04399; EC 3.4.22.62]
* MAP3K5 (119052787): mitogen-activated protein kinase kinase kinase 5 isoform X1 [K04426; EC 2.7.11.25]
* MAPK9 (119042614): mitogen-activated protein kinase 9 isoform X1 [K04440; EC 2.7.11.24]
* MAPK8 (119046845): mitogen-activated protein kinase 8 isoform X1 [K04440; EC 2.7.11.24]
* MAPK10 (119062834): mitogen-activated protein kinase 10 isoform X2 [K04440; EC 2.7.11.24]
* TP53 (119053542): cellular tumor antigen p53 [K04451]
* 119059042: cellular tumor antigen p53-like [K04451]
* DDIT3 (119035664): DNA damage-inducible transcript 3 protein [K04452]
* CAMK2D (119037697): calcium/calmodulin-dependent protein kinase type II subunit delta isoform X4 [K04515; EC 2.7.11.17]
* CAMK2G (119038077): calcium/calmodulin-dependent protein kinase type II subunit gamma isoform X6 [K04515; EC 2.7.11.17]
* CAMK2B (119052888): calcium/calmodulin-dependent protein kinase type II subunit beta isoform X2 [K04515; EC 2.7.11.17]
* CAMK2A (119061401): calcium/calmodulin-dependent protein kinase type II subunit alpha isoform X1 [K04515; EC 2.7.11.17]
* SNCA (119062301): alpha-synuclein [K04528]
* UBE2L3 (119038904): ubiquitin-conjugating enzyme E2 L3 isoform X1 [K04552; EC 2.3.2.23]
* 119055240: ubiquitin-conjugating enzyme E2 L3 [K04552; EC 2.3.2.23]
* 128627318: ubiquitin-conjugating enzyme E2 L3 [K04552; EC 2.3.2.23]
* UBE2L6 (119062340): ubiquitin/ISG15-conjugating enzyme E2 L6 isoform X2 [K04553; EC 2.3.2.23]
* 119035446: ubiquitin-conjugating enzyme E2 J2 [K04554; EC 2.3.2.23]
* UBE2J2 (119050527): ubiquitin-conjugating enzyme E2 J2 [K04554; EC 2.3.2.23]
* UBE2G2 (119058763): ubiquitin-conjugating enzyme E2 G2 [K04555; EC 2.3.2.23]
* PRKN (119034893): E3 ubiquitin-protein ligase parkin [K04556; EC 2.3.2.31]
* SEPTIN5 (119046425): septin 5 [K04557]
* SNCAIP (119063973): synphilin-1 [K04558]
* 119036390: superoxide dismutase [Cu-Zn] 4A [K04565; EC 1.15.1.1]
* SOD1 (119061029): superoxide dismutase [Cu-Zn] [K04565; EC 1.15.1.1]
* BCL2L1 (119047720): bcl-2-like protein 1 [K04570]
* GNAI2 (119036589): guanine nucleotide-binding protein G(i) subunit alpha-2 [K04630]
* GNAI1 (119040343): guanine nucleotide-binding protein G(i) subunit alpha-1 [K04630]
* GNAI3 (119054511): guanine nucleotide-binding protein G(i) subunit alpha-3 isoform X1 [K04630]
* GNAS (119055313): guanine nucleotide-binding protein G(s) subunit alpha isoforms XLas isoform X1 [K04632]
* 119055349: neuroendocrine secretory protein 55-like [K04632]
* GNAL (119051300): guanine nucleotide-binding protein G(olf) subunit alpha isoform X1 [K04633]
* ITPR1 (119036740): inositol 1,4,5-trisphosphate receptor type 1 isoform X1 [K04958]
* ITPR2 (119048995): inositol 1,4,5-trisphosphate receptor type 2 isoform X1 [K04959]
* ITPR3 (119041225): inositol 1,4,5-trisphosphate receptor type 3 isoform X1 [K04960]
* RYR3 (119040254): ryanodine receptor 3 [K04963]
* SLC6A3 (119043343): sodium-dependent dopamine transporter isoform X2 [K05036]
* UCHL1 (119043898): ubiquitin carboxyl-terminal hydrolase L1 [K05611; EC 3.4.19.12]
* NFE2L2 (119037735): nuclear factor erythroid 2-related factor 2 isoform X1 [K05638]
* PARK7 (119055942): protein DJ-1 [K05687; EC 3.5.1.124]
* PINK1 (119045401): serine/threonine-protein kinase PINK1, mitochondrial [K05688; EC 2.7.11.1]
* VDAC1 (119037617): voltage-dependent anion-selective channel protein 1 [K05862]
* 119035353: ADP,ATP carrier protein 1, mitochondrial [K05863]
* SLC25A4 (119036890): ADP/ATP translocase 1 [K05863]
* SLC25A31 (119037676): ADP/ATP translocase 4 [K05863]
* SLC25A6 (119045737): ADP/ATP translocase 3 [K05863]
* 119046880: ADP,ATP carrier protein [K05863]
* 119050103: ADP/ATP translocase 3-like [K05863]
* SLC25A5 (119062994): ADP/ATP translocase 2 [K05863]
* MFN2 (119064110): mitofusin-2 [K06030; EC 3.6.5.-]
* ADRM1 (119055367): proteasomal ubiquitin receptor ADRM1 isoform X1 [K06691]
* PSMD9 (119060767): 26S proteasome non-ATPase regulatory subunit 9 [K06693]
* 119038898: LOW QUALITY PROTEIN: tubulin alpha-3 chain-like [K07374]
* 119038913: tubulin alpha-3 chain-like [K07374]
* TUBA1B (119042369): tubulin alpha-1B chain [K07374]
* TUBA1A (119042383): tubulin alpha-1A chain [K07374]
* 119042392: tubulin alpha-1C chain [K07374]
* TUBA8 (119044362): tubulin alpha-8 chain [K07374]
* 119056884: tubulin alpha-4A chain [K07374]
* 119056902: tubulin alpha-1D chain [K07374]
* TUBAL3 (119057309): tubulin alpha chain-like 3 [K07374]
* 119057933: tubulin alpha-2 chain [K07374]
* 119063035: tubulin alpha [K07374]
* 128627378: tubulin alpha [K07374]
* 119035893: tubulin beta chain-like [K07375]
* TUBB4B (119036117): tubulin beta-4B chain [K07375]
* TUBB6 (119041269): tubulin beta-6 chain isoform X1 [K07375]
* 119043932: tubulin beta chain-like [K07375]
* TUBB (119046346): tubulin beta chain [K07375]
* TUBB3 (119047208): tubulin beta-3 chain isoform X1 [K07375]
* 119050603: tubulin beta-1 chain [K07375]
* 119051789: tubulin beta-2B chain [K07375]
* TUBB2A (119051790): tubulin beta-2A chain isoform X1 [K07375]
* TUBB1 (119055365): tubulin beta-1 chain [K07375]
* TUBB4A (119063792): tubulin beta-4A chain [K07375]
* ADCY5 (119039523): adenylate cyclase type 5 isoform X1 [K08045; EC 4.6.1.1]
* SLC18A2 (119040044): synaptic vesicular amine transporter [K08155]
* SLC18A1 (119054713): chromaffin granule amine transporter [K08155]
* HTRA2 (119038363): serine protease HTRA2, mitochondrial [K08669; EC 3.4.21.108]
* 119035254: cytochrome c [K08738]
* 119035643: cytochrome c [K08738]
* 119045636: cytochrome c [K08738]
* 119049493: polyubiquitin 11-like [K08770]
* 119049494: polyubiquitin 11 [K08770]
* 119055128: polyubiquitin-like [K08770]
* UBC (119060834): ubiquitin B/C [K08770]
* UBB (119064362): polyubiquitin-B [K08770]
* LRRK2 (119045116): leucine-rich repeat serine/threonine-protein kinase 2 [K08844; EC 2.7.11.1]
* ERN1 (119036278): serine/threonine-protein kinase/endoribonuclease IRE1 [K08852; EC 2.7.11.1, 3.1.26.-]
* EIF2AK3 (119062169): eukaryotic translation initiation factor 2-alpha kinase 3 isoform X1 [K08860; EC 2.7.11.1]
* XBP1 (119055161): X box-binding protein 1 [K09027]
* ATF6 (119052816): cyclic AMP-dependent transcription factor ATF-6 alpha [K09054]
* TRAP1 (119056236): TNF receptor-associated protein 1 [K09488]
* HSPA5 (119061149): endoplasmic reticulum chaperone BiP [K09490; EC 5.6.1.10]
* PPIF (119056937): peptidyl-prolyl cis-trans isomerase F, mitochondrial [K09565; EC 5.2.1.8]
* KIF5A (119035670): kinesin heavy chain isoform X1 [K10396; EC 5.6.1.3]
* KIF5B (119064196): kinesin-1 heavy chain isoform X1 [K10396; EC 5.6.1.3]
* KIF5C (119065583): kinesin heavy chain [K10396; EC 5.6.1.3]
* KLC2 (119041903): kinesin light chain 2 isoform X1 [K10407]
* KLC3 (119051343): kinesin light chain 3 [K10407]
* KLC4 (119056066): kinesin light chain 4 [K10407]
* KLC1 (119063096): kinesin light chain 1 [K10407]
* KEAP1 (119055679): kelch-like ECH-associated protein 1 [K10456]
* UBE2G1 (119040166): ubiquitin-conjugating enzyme E2 G1 [K10575; EC 2.3.2.23]
* UBE2J1 (119038669): ubiquitin-conjugating enzyme E2 J1 isoform X1 [K10578; EC 2.3.2.23]
* UBA7 (119036614): ubiquitin-like modifier-activating enzyme 7 isoform X4 [K10698; EC 6.2.1.45]
* SEM1 (119042895): 26S proteasome complex subunit SEM1 [K10881]
* 119062394: 26S proteasome complex subunit SEM1-like [K10881]
* NDUFB11 (119060282): NADH dehydrogenase [ubiquinone] 1 beta subcomplex subunit 11, mitochondrial [K11351]
* NDUFA12 (119060482): NADH dehydrogenase [ubiquinone] 1 alpha subcomplex subunit 12 [K11352]
* NDUFA13 (119054709): NADH dehydrogenase [ubiquinone] 1 alpha subcomplex subunit 13 [K11353]
* 119037263: zinc transporter ZIP2 isoform X1 [K14709]
* SLC39A1 (119061781): zinc transporter ZIP1 isoform X1 [K14709]
* SLC39A3 (119063788): zinc transporter ZIP3 [K14709]
* SLC39A2 (119064978): zinc transporter ZIP2 isoform X1 [K14709]
* SLC39A4 (119064646): zinc transporter ZIP4 [K14710]
* SLC39A5 (119040308): zinc transporter ZIP5 [K14711]
* SLC39A6 (119056145): zinc transporter ZIP6 [K14712]
* SLC39A7 (119041211): zinc transporter SLC39A7 [K14713]
* SLC39A8 (119057925): metal cation symporter ZIP8 [K14714]
* SLC39A9 (119035669): zinc transporter ZIP9 isoform X1 [K14715]
* SLC39A10 (119046795): zinc transporter ZIP10 [K14716]
* SLC39A11 (119036330): zinc transporter ZIP11 isoform X1 [K14717]
* SLC39A12 (119053250): zinc transporter ZIP12 isoform X1 [K14718]
* SLC39A13 (119064472): zinc transporter ZIP13 isoform X1 [K14719]
* SLC39A14 (119054652): metal cation symporter ZIP14 isoform X2 [K14720]
* VDAC2 (119038134): voltage-dependent anion-selective channel protein 2 [K15040]
* 119053810: voltage-dependent anion channel protein 2 [K15040]
* VDAC3 (119047138): voltage-dependent anion-selective channel protein 3 [K15041]
* MCU (119038081): calcium uniporter protein, mitochondrial isoform X1 [K20858]
* DUSP1 (119036235): dual specificity protein phosphatase 1 [K21278; EC 3.1.3.16, 3.1.3.48]
* MFN1 (119042998): mitofusin-1 isoform X1 [K21356; EC 3.6.5.-]
* SLC11A2 (119042978): natural resistance-associated macrophage protein 2 isoform X1 [K21398]
